NAD(+) biosynthesis in Xenorhabdus cabanillasii

Class: Cofactor biosynthesis. Proteins placed by automatic annotation (unreviewed entries).

Sub-pathway: nicotinate D-ribonucleotide from nicotinate
Step 1 of 1: nicotinate phosphoribosyltransferase (EC 6.3.4.21). Genes: pncB (BDD26_3690, A0A3D9UL96)
  5-phospho-alpha-D-ribose 1-diphosphate + nicotinate + ATP + H2O = nicotinate beta-D-ribonucleotide + ADP + phosphate + diphosphate [RHEA:36163]

Sub-pathway: deamido-NAD(+) from nicotinate D-ribonucleotide
Step 1 of 1: nicotinate-nucleotide adenylyltransferase (EC 2.7.7.18). Genes: nadD (BDD26_3919, A0A3D9UKI8)
  nicotinate beta-D-ribonucleotide + ATP + H(+) = deamido-NAD(+) + diphosphate [RHEA:22860]

Sub-pathway: NAD(+) from deamido-NAD(+) (L-Gln route)
Step 1 of 1: NAD(+) synthase (glutamine-hydrolyzing) (EC 6.3.5.1). Genes: nadE (BDD26_2335, A0A3D9UE51)
  deamido-NAD(+) + L-glutamine + ATP + H2O = L-glutamate + AMP + diphosphate + NAD(+) + H(+) [RHEA:24384]
